Organism: Salinirubellus salinus ZS-35-S2, genome GCF_025231485.1 (Euryarchaeota); 3 of 8 orthologous groups of one pathway present.

- UbiE, Ubiquinone/menaquinone biosynthesis C-methylase UbiE/MenG (COG2226): N0B31_RS00580 (WP_260593778.1, 235 aa), N0B31_RS00930 (WP_260593853.1, 254 aa), N0B31_RS01490 (WP_260594016.1, 240 aa), N0B31_RS02020 (WP_260594120.1, 209 aa), N0B31_RS05360 (WP_260594824.1, 280 aa), N0B31_RS06390 (WP_260595021.1, 262 aa), N0B31_RS06930 (WP_260595137.1, 219 aa), N0B31_RS07070 (WP_260595165.1, 246 aa), N0B31_RS07135 (WP_260595178.1, 202 aa), N0B31_RS07635 (WP_260595274.1, 212 aa), N0B31_RS08645 (WP_260643465.1, 185 aa), N0B31_RS08790 (WP_260643492.1, 210 aa), N0B31_RS08890 (WP_260643509.1, 221 aa), N0B31_RS09665 (WP_260643655.1, 289 aa), N0B31_RS12195 (WP_260591904.1, 231 aa), N0B31_RS12440 (WP_260591952.1, 261 aa), N0B31_RS13495 (WP_260592148.1, 199 aa), N0B31_RS14020 (WP_260592248.1, 213 aa), N0B31_RS14705 (WP_260592379.1, 309 aa), N0B31_RS15785 (WP_260592586.1, 226 aa), N0B31_RS15905 (WP_260592608.1, 264 aa), N0B31_RS18070 (WP_260593010.1, 287 aa), N0B31_RS18270 (WP_260593047.1, 231 aa)
- CypX, Cytochrome P450 (COG2124; EC 1.14.14.46): N0B31_RS05600 (WP_260594870.1, 440 aa), N0B31_RS07430 (WP_260595235.1, 438 aa), N0B31_RS09800 (WP_260643682.1, 446 aa), N0B31_RS09885 (WP_260643699.1, 533 aa), N0B31_RS10745 (WP_260643865.1, 475 aa), N0B31_RS17645 (WP_260592930.1, 451 aa)
- BirA2, Biotin-protein ligase (COG0340; EC 6.3.4.15): N0B31_RS08195 (WP_260643378.1, 313 aa)
Not found in this genome: BioW (COG1424), BioF (COG0156), BioA (COG0161), BioD (COG0132), BioB (COG0502)

Pathway or system: Biotin biosynthesis.
